Protoporphyrin-IX biosynthesis in Cucumis melo

Class: Porphyrin-containing compound metabolism. Proteins placed by automatic annotation (unreviewed entries).

Sub-pathway: 5-aminolevulinate from L-glutamyl-tRNA(Glu)
Step 1 of 2: glutamyl-tRNA reductase (EC 1.2.1.70). Genes: LOC103488151 (A0A1S3BCG8), LOC103495355 (A0A1S3C043)
  (S)-4-amino-5-oxopentanoate + tRNA(Glu) + NADP(+) = L-glutamyl-tRNA(Glu) + NADPH + H(+) [RHEA:12344]
Step 2 of 2: glutamate-1-semialdehyde 2,1-aminomutase (EC 5.4.3.8). Genes: LOC103495361 (A0A1S3C0V8)
  (S)-4-amino-5-oxopentanoate = 5-aminolevulinate [RHEA:14265]

Sub-pathway: coproporphyrinogen-III from 5-aminolevulinate
Step 1 of 4: porphobilinogen synthase (EC 4.2.1.24). Genes: LOC103485385 (A0A1S3B2C1)
  2 5-aminolevulinate = porphobilinogen + 2 H2O + H(+) [RHEA:24064]
Step 3 of 4: uroporphyrinogen-III synthase (EC 4.2.1.75). Genes: LOC103487917 (A0A1S3BBN0)
  hydroxymethylbilane = uroporphyrinogen III + H2O [RHEA:18965]
Step 4 of 4: uroporphyrinogen decarboxylase (EC 4.1.1.37). Genes: LOC103492953 (A0A1S3BRN6), LOC103496724 (A0A1S3C4Z7)
  uroporphyrinogen III + 4 H(+) = coproporphyrinogen III + 4 CO2 [RHEA:19865]

Sub-pathway: protoporphyrinogen-IX from coproporphyrinogen-III (O2 route)
Step 1 of 1: coproporphyrinogen oxidase (EC 1.3.3.3). Genes: LOC103493040 (A0A1S3BSI0)
  coproporphyrinogen III + O2 + 2 H(+) = protoporphyrinogen IX + 2 CO2 + 2 H2O [RHEA:18257]

Sub-pathway: protoporphyrin-IX from protoporphyrinogen-IX
Step 1 of 1: protoporphyrinogen oxidase (EC 1.3.3.4). Genes: LOC103485496 (A0A1S3B382), LOC103503703 (A0A1S3CQR2)
  protoporphyrinogen IX + 3 O2 = protoporphyrin IX + 3 H2O2 [RHEA:25576]

Not placed at a step:
Other members. Genes: LOC103487492 (A0A1S3BA78)
